FAD biosynthesis in Rothia dentocariosa

Class: Cofactor biosynthesis. Proteins placed by automatic annotation (unreviewed entries).

Sub-pathway: FAD from FMN
Step 1 of 1: FAD synthase (EC 2.7.7.2); riboflavin kinase (EC 2.7.1.26). Genes: CRM92_06680 (A0A2A8D5V8)
  FMN + ATP + H(+) = FAD + diphosphate [RHEA:17237]
  riboflavin + ATP = FMN + ADP + H(+) [RHEA:14357]
